Pathway: Pantothenate and CoA biosynthesis - Thermococcus gammatolerans
KEGG pathway tga00770
Organism: Thermococcus gammatolerans (Prokaryotes > Archaea > Methanobacteriota > Thermococcus)
Derived from the reference map by orthology, which does not show that the pathway is active here.
Class: Metabolism > Metabolism of cofactors and vitamins

Coenzyme A biosynthesis, archaea, 2-oxoisovalerate => 4-phosphopantoate => CoA (module M00914, complete in this genome):
Step 1: 3-Methyl-2-oxobutanoic acid => 2-Dehydropantoate. 5,10-Methylenetetrahydrofolate + 3-Methyl-2-oxobutanoic acid + H2O <=> Tetrahydrofolate + 2-Dehydropantoate (R01226, EC 2.1.2.11). Catalysed by 3-methyl-2-oxobutanoate hydroxymethyltransferase: panB (TGAM_1500).
Step 2: 2-Dehydropantoate <=> (R)-Pantoate. (R)-Pantoate + NADP+ <=> 2-Dehydropantoate + NADPH + H+ (R02472, EC 1.1.1.169). Catalysed by 2-dehydropantoate 2-reductase: panE (TGAM_0322).
Step 3: (R)-Pantoate => (R)-4-Phosphopantoate. ATP + (R)-Pantoate <=> ADP + (R)-4-Phosphopantoate (R09378, EC 2.7.1.169). Catalysed by pantoate kinase: TGAM_1716.
Step 4: (R)-4-Phosphopantoate => D-4'-Phosphopantothenate. ATP + (R)-4-Phosphopantoate + beta-Alanine <=> AMP + Diphosphate + D-4'-Phosphopantothenate (R09379, EC 6.3.2.36). Catalysed by 4-phosphopantoate---beta-alanine ligase: TGAM_0403.
Step 5: D-4'-Phosphopantothenate => (R)-4'-Phosphopantothenoyl-L-cysteine. CTP + D-4'-Phosphopantothenate + L-Cysteine <=> CMP + Diphosphate + (R)-4'-Phosphopantothenoyl-L-cysteine (R04231, EC 6.3.2.5). Catalysed by phosphopantothenoylcysteine decarboxylase / phosphopantothenate---cysteine ligase: coaBC (TGAM_1669).
Step 6: (R)-4'-Phosphopantothenoyl-L-cysteine => Pantetheine 4'-phosphate. (R)-4'-Phosphopantothenoyl-L-cysteine <=> Pantetheine 4'-phosphate + CO2 (R03269, EC 4.1.1.36). Catalysed by phosphopantothenoylcysteine decarboxylase / phosphopantothenate---cysteine ligase: coaBC.
Step 7: Pantetheine 4'-phosphate <=> Dephospho-CoA. ATP + Pantetheine 4'-phosphate <=> Diphosphate + Dephospho-CoA (R03035, EC 2.7.7.3). Catalysed by pantetheine-phosphate adenylyltransferase: coaD (TGAM_0273).
Step 8: Dephospho-CoA => CoA. GTP + Dephospho-CoA <=> GDP + CoA (R12608, EC 2.7.1.237). Catalysed by GTP-dependent dephospho-CoA kinase: TGAM_0501.

Further reactions:
- L-Aspartate => beta-Alanine. L-Aspartate <=> beta-Alanine + CO2 (R00489, EC 4.1.1.11). Catalysed by tyrosine decarboxylase / aspartate 1-decarboxylase: mfnA (TGAM_2137).
- Dephospho-CoA => CoA. ATP + Dephospho-CoA <=> ADP + CoA (R00130, EC 2.7.1.24). Catalysed by dephospho-CoA kinase: coaE (TGAM_2091).

Modules complete in this genome:
- Coenzyme A biosynthesis, archaea, 2-oxoisovalerate => 4-phosphopantoate => CoA (M00914)
